Organism: Candidatus Planktophila limnetica. Proteins placed by automatic annotation (unreviewed entries).

Sub-pathway: UDP-alpha-D-glucuronate from UDP-alpha-D-glucose
Step 1 of 1: UDP-glucose 6-dehydrogenase (EC 1.1.1.22). Genes: PHILAsVB114_01675 (A0A249LEG4)
  UDP-alpha-D-glucose + 2 NAD(+) + H2O = UDP-alpha-D-glucuronate + 2 NADH + 3 H(+) [RHEA:23596]

Pathway: UDP-alpha-D-glucuronate biosynthesis (nucleotide-sugar biosynthesis) in Candidatus Planktophila limnetica.
